Folate biosynthesis in Roseiflexus RS-1

Genome GCF_000016665.1 (Chloroflexota); 5 of 9 orthologous groups present.

- FolE, GTP cyclohydrolase I (COG0302; EC 3.5.4.16): ROSERS_RS03640 (WP_011955476.1, 226 aa)
  GTP + H2O = 7,8-dihydroneopterin 3'-triphosphate + formate + H(+)
- PhoA, Alkaline phosphatase (COG1785; EC 3.1.3.1): ROSERS_RS10300 (WP_011956723.1, 524 aa)
  a phosphate monoester + H2O = an alcohol + phosphate
- FolK, 7,8-dihydro-6-hydroxymethylpterin-pyrophosphokinase (COG0801; EC 2.7.6.3): ROSERS_RS14750 (WP_011957578.1, 166 aa)
  6-hydroxymethyl-7,8-dihydropterin + ATP = (7,8-dihydropterin-6-yl)methyl diphosphate + AMP + H(+)
- FolC, Folylpolyglutamate synthase/Dihydrofolate synthase (COG0285; EC 6.3.2.12;EC 6.3.2.17): ROSERS_RS23330 (WP_011959209.1, 453 aa)
  7,8-dihydropteroate + L-glutamate + ATP = 7,8-dihydrofolate + ADP + phosphate + H(+); (6S)-5,6,7,8-tetrahydrofolyl-(gamma-L-Glu)(n) + L-glutamate + ATP = (6S)-5,6,7,8-tetrahydrofolyl-(gamma-L-Glu)(n+1) + ADP + phosphate + H(+)
- FolA, Dihydrofolate reductase (COG0262; EC 1.5.1.3): ROSERS_RS22165 (WP_011958975.1, 186 aa)
  (6S)-5,6,7,8-tetrahydrofolate + NADP(+) = 7,8-dihydrofolate + NADPH + H(+)
Not found in this genome: FolE2 (COG1469), NIF3 (COG0327), FolB (COG1539), FolP (COG0294)
